One subsystem of phaeogem Schizocladia ischiensis, a genome-scale metabolic model of Schizocladia ischiensis: 3 reactions and 14 genes.

1. glucuronate-1-phosphate uridylyltransferase
   H+ + α-D-glucuronate 1-phosphate + UTP ⇌ UDP-α-D-glucuronate + diphosphate  (cytosol)
   Genes: (S_ischiensis_contig45_13307_1) or (S_ischiensis_contig52_15022_1 and S_ischiensis_contig58_15880_1 and S_ischiensis_contig16_4213_1 and S_ischiensis_contig80_19847_1 and S_ischiensis_contig32_10245_1 and S_ischiensis_contig53_15182_1 and S_ischiensis_contig85_20176_1 and S_ischiensis_contig14_3251_1 and S_ischiensis_contig8_19472_1 and S_ischiensis_contig9_20508_1) or (S_ischiensis_contig47_13601_1)

2. myo-Inositol:oxygen oxidoreductase
   dioxygen + myo-inositol → H+ + aldehydo-D-glucuronate + H2O  (cytosol)
   Genes: (S_ischiensis_contig9_20641_1) or (S_ischiensis_contig10_1583_1)

3. RXN-14693
   D-glucopyranuronate ⇌ aldehydo-D-glucuronate  (cytosol)

Subsystem: UDP-alpha-D-glucuronate biosynthesis (from myo-inositol)